Starch and sucrose metabolism - Corynebacterium confusum
KEGG pathway ccou00500
Organism: Corynebacterium confusum (Prokaryotes > Bacteria > Actinomycetota > Corynebacterium)
Derived from the reference map by orthology, which does not show that the pathway is active here.
Class: Metabolism > Carbohydrate metabolism

[Trehalose biosynthesis, D-glucose-1P => trehalose (module M00565, partly present)]
(1) D-Glucose 1-phosphate => ADP-glucose. ATP + D-Glucose 1-phosphate <=> Diphosphate + ADP-glucose (R00948, EC 2.7.7.27). Catalysed by glucose-1-phosphate adenylyltransferase: glgC (CCONF_04680).
(2) ADP-glucose => Amylose. Reaction R02421. No gene is listed for this step.
(3) Amylose <=> Starch (R02110, EC 2.4.1.18). Catalysed by 1,4-alpha-glucan branching enzyme: glgB (CCONF_05085).
(4) Starch => Maltodextrin. Starch + n H2O <=> (n+1) Maltodextrin (R11261, EC 3.2.1.68). Catalysed by isoamylase: glgX (CCONF_07665).
(5) Maltodextrin <=> 1-alpha-D-[(1->4)-alpha-D-Glucosyl](n-1)-alpha-D-glucopyranoside. Reaction R01824. No gene is listed for this step.
(6) 1-alpha-D-[(1->4)-alpha-D-Glucosyl](n-1)-alpha-D-glucopyranoside => alpha,alpha-Trehalose. Reaction R11256. No gene is listed for this step.

[Glycogen degradation, glycogen => glucose-6P (module M00855, partly present)]
(1) Starch => D-Glucose 1-phosphate. Starch + Orthophosphate <=> Amylose + D-Glucose 1-phosphate (R02111, EC 2.4.1.1). Catalysed by glycogen phosphorylase: glgP (CCONF_07570); 4-alpha-glucanotransferase: malQ (CCONF_08700).
(2) D-Glucose 1-phosphate <=> D-Glucose 6-phosphate (R08639, EC 5.4.2.2). Catalysed by phosphoglucomutase: pgm (CCONF_09490).

[Further reactions]
* D-Glucose 1-phosphate => UDP-glucose. UTP + D-Glucose 1-phosphate <=> Diphosphate + UDP-glucose (R00289, EC 2.7.7.9). Catalysed by UTP--glucose-1-phosphate uridylyltransferase: gtaB (CCONF_03875).
* D-Glucose => D-Glucose 6-phosphate. ATP + D-Glucose <=> ADP + D-Glucose 6-phosphate (R00299, EC 2.7.1.2). Catalysed by glucokinase: glkA (CCONF_07955).
* D-Glucose 6-phosphate <=> D-Fructose 6-phosphate (R00771, EC 5.3.1.9). Catalysed by glucose-6-phosphate isomerase: pgi (CCONF_03735).
* UDP-glucose + D-Glucose 6-phosphate => alpha,alpha'-Trehalose 6-phosphate. UDP-glucose + alpha-D-Glucose 6-phosphate <=> UDP + alpha,alpha'-Trehalose 6-phosphate (R02737, EC 2.4.1.15). Catalysed by trehalose 6-phosphate synthase: otsA (CCONF_09800).
* alpha,alpha'-Trehalose 6-phosphate => alpha,alpha-Trehalose. alpha,alpha'-Trehalose 6-phosphate + H2O <=> alpha,alpha-Trehalose + Orthophosphate (R02778, EC 3.1.3.12). Catalysed by trehalose 6-phosphate phosphatase: otsB (CCONF_09810).
* D-Glucose 1-phosphate + ADP-glucose => alpha-Maltose 1-phosphate. ADP-glucose + D-Glucose 1-phosphate <=> ADP + alpha-Maltose 1-phosphate (R11530, EC 2.4.1.342). Catalysed by alpha-maltose-1-phosphate synthase: glgA (CCONF_04675).
* alpha-Maltose 1-phosphate => Amylose. alpha-Maltose 1-phosphate + Amylose(n) <=> Orthophosphate + Amylose(n+2) (R09994, EC 2.4.99.16). Catalysed by starch synthase (maltosyl-transferring): glgE (CCONF_05090).
* Starch <=> Dextrin + Maltose (R02112, EC 3.2.1.1). Catalysed by maltose alpha-D-glucosyltransferase / alpha-amylase: treS (CCONF_02795).
* Maltose <=> alpha,alpha-Trehalose (R01557, EC 5.4.99.16). Catalysed by maltose alpha-D-glucosyltransferase / alpha-amylase: treS.
* Maltose => D-Glucose + Amylose. Amylose + n D-Glucose <=> n Maltose (R05196, EC 2.4.1.25). Catalysed by 4-alpha-glucanotransferase: malQ.
* Maltodextrin => Maltose. Maltodextrin + H2O <=> Maltose (R11262, EC 3.2.1.1). Catalysed by maltose alpha-D-glucosyltransferase / alpha-amylase: treS.
* Sucrose => D-Glucose + D-Fructose. Sucrose + H2O <=> D-Fructose + D-Glucose (R00801, EC 3.2.1.26). Catalysed by beta-fructofuranosidase: scrB (CCONF_04670).
* Sucrose 6-phosphate => D-Fructose + D-Glucose 6-phosphate. Sucrose 6-phosphate + H2O <=> D-Fructose + D-Glucose 6-phosphate (R03921, EC 3.2.1.26). Catalysed by beta-fructofuranosidase: scrB.
